Organism: Mangrovibacterium marinum. Proteins placed by automatic annotation (unreviewed entries).

Sub-pathway: CMP-3-deoxy-D-manno-octulosonate from 3-deoxy-D-manno-octulosonate and CTP
Step 1 of 1: 3-deoxy-manno-octulosonate cytidylyltransferase (EC 2.7.7.38). Genes: kdsB (C8N47_107123, A0A2T5C247)
  3-deoxy-alpha-D-manno-oct-2-ulosonate + CTP = CMP-3-deoxy-beta-D-manno-octulosonate + diphosphate [RHEA:23448]

Pathway: CMP-3-deoxy-D-manno-octulosonate biosynthesis (nucleotide-sugar biosynthesis) in Mangrovibacterium marinum.
